# Protein biosynthesis > ribosome biogenesis > small ribosomal subunit (SSU) > SSU proteome > component RPS27

Organism: Elaeis guineensis
Source: MapMan bin assignment (PLAZA 5.0)

Genes assigned to this bin (1):
- p5.00_sc00031_p0013

Identifier: 17.1.3.1.28
Parent bin: Protein biosynthesis > ribosome biogenesis > small ribosomal subunit (SSU) > SSU proteome
